NAD biosynthesis in Sulfurimicrobium lacus skT11

Genome GCF_011764585.1 (Betaproteobacteria); 8 of 9 orthologous groups present.

- NadB, Aspartate oxidase (COG0029; EC 1.4.3.16): SKTS_RS03175 (WP_173060214.1, 571 aa), SKTS_RS09470 (WP_244617300.1, 528 aa)
- NadA, Quinolinate synthase (COG0379; EC 2.5.1.72): SKTS_RS03030 (WP_173068882.1, 365 aa)
- NadC, Nicotinate-nucleotide pyrophosphorylase (COG0157; EC 2.4.2.19): SKTS_RS07885 (WP_173062851.1, 278 aa)
- PncB, Nicotinate phosphoribosyltransferase (COG1488; EC 6.3.4.21): SKTS_RS03325 (WP_173060303.1, 445 aa), SKTS_RS07695 (WP_173062721.1, 403 aa)
- NadD, Nicotinate mononucleotide adenylyltransferase (COG1057; EC 2.7.7.18): SKTS_RS00145 (WP_173058597.1, 223 aa)
- NadE, NAD+ synthase (COG0171; EC 6.3.1.5): SKTS_RS07690 (WP_173062718.1, 556 aa), SKTS_RS13500 (WP_173065974.1, 535 aa)
- NadR, Nicotinamide mononucleotide adenylyltransferase (COG1056; EC 2.7.7.1): SKTS_RS07685 (WP_173062715.1, 344 aa)
- PncC, Nicotinamide mononucleotide deamidase (COG1546; EC 3.5.1.42): SKTS_RS13875 (WP_173066172.1, 160 aa)
Not found in this genome: NadR3 (COG3172)
